# Toll-like receptor signaling pathway - Aotus nancymaae (Ma's night monkey)
KEGG pathway anan04620
Organism: Aotus nancymaae (Ma's night monkey) (Eukaryotes > Animals > Mammals > Primates)
Projected from a reference pathway through KEGG orthologs, so not all of it need apply to this organism.
Class: Organismal Systems > Immune system

[Interactions and regulation (reference wiring, genes placed by orthology)]
  TLR1 binds TLR2.
  TLR2 activates RAC1 and the complex of MYD88 + TOLLIP + TIRAP.
  RAC1 activates PIK3CB group (PIK3CB, PIK3CA, PIK3CD, PIK3R3, PIK3R2, PIK3R1).
  PIK3CB group indirectly activates AKT3/AKT2/AKT1.
  AKT3/AKT2/AKT1 indirectly activates NFKB1/RELA.
  NFKB1/RELA induces expression of TNF, IL1B, IL6, IL12A/IL12B, CXCL8, CCL5 and 105712502 [CCL4].
  LY96 binds TLR4.
  TLR4 activates MYD88 and TICAM2.
  TICAM2 activates TICAM1.
  TICAM1 activates TRAF3 and the complex of TRAF6 + RIPK1.
  The complex of TRAF6 + RIPK1 activates MAP3K7.
  MAP3K7 activates IKBKB, MAP2K3/MAP2K6 and MAP2K4/MAP2K7/135272563 [MAP2K4] by phosphorylation.
  IKBKB phosphorylates NFKBIA.
  NFKBIA inhibits NFKB1/RELA.
  MAP2K4/MAP2K7/135272563 [MAP2K4] phosphorylates MAPK10/MAPK8/MAPK9.
  MAPK10/MAPK8/MAPK9 phosphorylates FOS/JUN.
  FOS/JUN induces expression of TNF, IL1B, IL6, IL12A/IL12B, CXCL8, CCL5 and 105712502 [CCL4].
  MAP2K3/MAP2K6 phosphorylates MAPK11 group (MAPK11, MAPK12, MAPK13, MAPK14).
  MAPK11 group activates FOS/JUN.
  TRAF3 activates the complex of TBK1 + IKBKE.
  The complex of TBK1 + IKBKE activates IRF7 and IRF3 by phosphorylation.
  IRF7 induces expression of IFNA21/105715626 [IFNA] and IFNB1.
  IRF3 induces expression of CD40, CD80, CD86, IFNB1, CXCL10, CXCL11 and CXCL9.
  MYD88 activates the complex of IRAK1 + IRAK4 and FADD.
  FADD activates CASP8.
  The complex of IRAK1 + IRAK4 activates TRAF6.
  TRAF6 activates MAP3K7 and IRF5.
  IRF5 induces expression of TNF, IL1B, IL6, IL12A/IL12B, CXCL8, CCL5, IFNA21/105715626 [IFNA] and IFNB1.
  IRF5 is linked to 105712502 [CCL4] (relation type not given).
  TLR6 binds TLR2.
  CD14 activates TLR4.
  The complex of MYD88 + TIRAP activates TRAF6.
  TAB1 binds TAB2 and MAP3K7.
  The complex of IKBKB + CHUK + IKBKG activates NFKB1.
  TLR5 activates MYD88.
  RIPK1 inhibits TRAF6.
  MAP3K8 inhibits NFKB1.
  MAP3K8 phosphorylates MAP2K1/MAP2K2.
  MAP2K1/MAP2K2 phosphorylates MAPK3/MAPK1.
  MAPK3/MAPK1 activates FOS/JUN.
  105722888 [TLR9] activates MYD88.
  MYD88 activates IRAK1.
  TLR3 activates TICAM1.
  TLR7/TLR8 binds MYD88.
  IRAK4 binds TRAF6.
  IRAK4 activates IRAK1 by phosphorylation.
  IRAK1 activates IRF7 by phosphorylation.
  TRAF6 activates IRF7 by phosphorylation.
  SPP1 activates IRF7.
  CHUK phosphorylates IRF7.
  IFNA21/105715626 [IFNA] activates IFNAR1/105712859 [IFNAR2].
  IFNAR1/105712859 [IFNAR2] activates JAK1 and TYK2.
  TYK2 activates the complex of IRF9 + STAT2 + STAT1.
  The complex of IRF9 + STAT2 + STAT1 induces expression of CXCL10 and CXCL11.
  JAK1 activates the complex of IRF9 + STAT2 + STAT1.
  IFNB1 activates IFNAR1/105712859 [IFNAR2].
  STAT1 induces expression of CXCL9.

[Genes]
  PIK3CB (105716473): phosphatidylinositol 4,5-bisphosphate 3-kinase catalytic subunit beta isoform isoform X1 [K00922; EC 2.7.1.153]
  PIK3CA (105730820): phosphatidylinositol 4,5-bisphosphate 3-kinase catalytic subunit alpha isoform isoform X1 [K00922; EC 2.7.1.153]
  PIK3CD (105731758): phosphatidylinositol 4,5-bisphosphate 3-kinase catalytic subunit delta isoform isoform X1 [K00922; EC 2.7.1.153]
  CTSK (105724217): cathepsin K [K01371; EC 3.4.22.38]
  FADD (105717652): FAS-associated death domain protein [K02373]
  NFKB1 (105706284): nuclear factor NF-kappa-B p105 subunit [K02580]
  PIK3R3 (105705018): phosphatidylinositol 3-kinase regulatory subunit gamma isoform X1 [K02649]
  PIK3R2 (105711016): phosphatidylinositol 3-kinase regulatory subunit beta isoform X1 [K02649]
  PIK3R1 (105723946): phosphatidylinositol 3-kinase regulatory subunit alpha isoform X1 [K02649]
  RIPK1 (105708733): receptor-interacting serine/threonine-protein kinase 1 [K02861; EC 2.7.11.1]
  TNF (105706401): tumor necrosis factor superfamily, member 2 [K03156]
  CD40 (105727477): tumor necrosis factor receptor superfamily member 5 [K03160]
  TRAF3 (105730166): TNF receptor-associated factor 3 [K03174]
  TRAF6 (105717285): (RefSeq) TNF receptor-associated factor 6 isoform X1 [K03175; EC 2.3.2.27]
  MAP2K1 (105718717): mitogen-activated protein kinase kinase 1 [K04368; EC 2.7.12.2]
  MAP2K2 (105706136): mitogen-activated protein kinase kinase 2 [K04369; EC 2.7.12.2]
  MAPK3 (105725499): mitogen-activated protein kinase 1/3 [K04371; EC 2.7.11.24]
  MAPK1 (105726903): mitogen-activated protein kinase 1/3 [K04371; EC 2.7.11.24]
  FOS (105707245): (RefSeq) protein c-Fos [K04379]
  CD14 (105728631): monocyte differentiation antigen CD14 [K04391]
  RAC1 (105719418): (RefSeq) ras-related C3 botulinum toxin substrate 1 isoform X1 [K04392]
  CASP8 (105712654): caspase 8 [K04398; EC 3.4.22.61]
  TAB1 (105721807): TAK1-binding protein 1 [K04403]
  TAB2 (105717345): TAK1-binding protein 2 [K04404]
  MAP3K8 (105712561): mitogen-activated protein kinase kinase kinase 8 [K04415; EC 2.7.11.25]
  MAP3K7 (105711483): mitogen-activated protein kinase kinase kinase 7 [K04427; EC 2.7.11.25]
  MAP2K4 (105717705): mitogen-activated protein kinase kinase 4 [K04430; EC 2.7.12.2]
  135272563: mitogen-activated protein kinase kinase 4 [K04430; EC 2.7.12.2]
  MAP2K7 (105706127): mitogen-activated protein kinase kinase 7 [K04431; EC 2.7.12.2]
  MAP2K3 (105723626): dual specificity mitogen-activated protein kinase kinase 3 isoform X1 [K04432; EC 2.7.12.2]
  MAP2K6 (105718182): dual specificity mitogen-activated protein kinase kinase 6 isoform X1 [K04433; EC 2.7.12.2]
  MAPK10 (105707006): mitogen-activated protein kinase 10 isoform X1 [K04440; EC 2.7.11.24]
  MAPK8 (105709180): mitogen-activated protein kinase 8 isoform X1 [K04440; EC 2.7.11.24]
  MAPK9 (105716715): mitogen-activated protein kinase 9 isoform X1 [K04440; EC 2.7.11.24]
  MAPK11 (105704856): mitogen-activated protein kinase 11 [K04441; EC 2.7.11.24]
  MAPK12 (105704869): mitogen-activated protein kinase 12 [K04441; EC 2.7.11.24]
  MAPK13 (105723486): mitogen-activated protein kinase 13 isoform X1 [K04441; EC 2.7.11.24]
  MAPK14 (105723513): mitogen-activated protein kinase 14 isoform X1 [K04441; EC 2.7.11.24]
  JUN (105710356): transcription factor AP-1 [K04448]
  AKT3 (105711102): RAC serine/threonine-protein kinase [K04456; EC 2.7.11.1]
  AKT2 (105723415): RAC serine/threonine-protein kinase [K04456; EC 2.7.11.1]
  AKT1 (105730139): RAC serine/threonine-protein kinase [K04456; EC 2.7.11.1]
  CHUK (105708229): inhibitor of nuclear factor kappa-B kinase subunit alpha [K04467; EC 2.7.11.10]
  IL1B (105704925): interleukin-1 beta [K04519]
  IRF9 (105727626): interferon regulatory factor 9 [K04693]
  MYD88 (105719553): myeloid differentiation primary response protein MyD88 [K04729]
  IRAK1 (105707114): interleukin-1 receptor-associated kinase 1 [K04730; EC 2.7.11.1]
  IRAK4 (105721850): interleukin-1 receptor-associated kinase 4 [K04733; EC 2.7.11.1]
  NFKBIA (105728554): (RefSeq) NF-kappa-B inhibitor alpha [K04734]
  RELA (105724416): transcription factor p65 [K04735]
  IFNAR1 (105713486): interferon receptor 1 [K05130]
  105712859: interferon receptor 2 [K05131]
  TLR1 (105732749): toll-like receptor 1 [K05398]
  LBP (105719142): lipopolysaccharide-binding protein [K05399]
  LY96 (105716309): lymphocyte antigen 96 [K05400]
  TLR3 (105717557): toll-like receptor 3 [K05401]
  TOLLIP (105719873): toll-interacting protein [K05402]
  TIRAP (105729428): toll-interleukin 1 receptor (TIR) domain-containing adaptor protein [K05403]
  TLR7 (105705328): toll-like receptor 7 [K05404]
  IL6 (105713966): interleukin 6 [K05405]
  IL12A (105713571): interleukin 12A [K05406]
  TICAM2 (105707645): TRIF-related adaptor molecule [K05409]
  TBK1 (105711973): (RefSeq) serine/threonine-protein kinase TBK1 isoform X1 [K05410; EC 2.7.11.10]
  IRF3 (105723007): (RefSeq) interferon regulatory factor 3 isoform X1 [K05411]
  CD80 (105725028): CD80 antigen [K05412]
  CD86 (105733673): CD86 antigen [K05413]
  IFNA21 (105715624): interferon alpha-21 [K05414]
  105715626: interferon alpha-8-like [K05414]
  IFNB1 (105715622): interferon beta [K05415]
  CXCL9 (105713364): C-X-C motif chemokine 9 [K05416]
  IL12B (105723180): interleukin 12B [K05425]
  TICAM1 (105706198): toll-like receptor adapter molecule 1 [K05842]
  SPP1 (105707031): secreted phosphoprotein 1 [K06250]
  IKBKB (105733545): inhibitor of nuclear factor kappa-B kinase subunit beta [K07209; EC 2.7.11.10]
  IKBKG (105727270): inhibitor of nuclear factor kappa-B kinase subunit gamma [K07210]
  IKBKE (105722101): inhibitor of nuclear factor kappa-B kinase subunit epsilon [K07211; EC 2.7.11.10]
  IRF5 (105732060): interferon regulatory factor 5 [K09446]
  IRF7 (105719856): interferon regulatory factor 7 [K09447]
  CXCL8 (105725383): interleukin 8 [K10030]
  TLR2 (105714556): (RefSeq) toll-like receptor 2 [K10159]
  TLR4 (105731135): (RefSeq) toll-like receptor 4 isoform X1 [K10160]
  105722888: toll-like receptor 9 [K10161]
  TLR5 (105722296): toll-like receptor 5 [K10168]
  TLR6 (105732679): (RefSeq) toll-like receptor 6 [K10169]
  TLR8 (105705304): toll-like receptor 8 [K10170]
  JAK1 (105710272): Janus kinase 1 [K11217; EC 2.7.10.2]
  TYK2 (105705983): non-receptor tyrosine-protein kinase TYK2 [K11219; EC 2.7.10.2]
  STAT1 (105710132): signal transducer and activator of transcription 1 [K11220]
  STAT2 (105715955): signal transducer and activator of transcription 2 [K11221]
  CCL5 (105712443): C-C motif chemokine 5 [K12499]
  CXCL10 (105713353): C-X-C motif chemokine 10 [K12671]
  CXCL11 (105713354): C-X-C motif chemokine 11 [K12672]
  105712502: C-C motif chemokine 4 [K12964]
